Ac/N-end rule pathway in Chlorella ohadii
Subsystem of Chlorella Ohadii GEM (fayazsoleymani/c_ohadii_GEM), a genome-scale metabolic model of Chlorella ohadii. It holds 19 reactions and 7 genes.
The model file names no subsystems; reactions are grouped by the subsystem or pathway that their identifiers have in BiGG, VMH, KEGG or MetaCyc, so a group may be only a fragment of its pathway.

reaction | equation | compartment | EC | gene rule | PMID
N-terminal L-methionine Nalpha-acetyltransferase;N-terminal methionine Nalpha-acetyltransferase | acetyl-CoA + L-methionyl-L-phenylalanyl-Protein => CoA + N-Ac-L-methionyl-L-phenylalanyl-Protein + H+ | cytoplasm | 2.3.1.258, 2.3.1.256 | KAI7838932.1 | -
methionine aminopeptidase | L-methionyl-L-threonyl-Protein + H2O => Protein-N-terminal-L-threonine + L-methionine | cytoplasm | 3.4.11.18 | KAI7839261.1 | -
N-terminal threonine Nalpha-acetyltransferase | acetyl-CoA [cytoplasm] + Protein-N-terminal-L-threonine [cytoplasm] => pmet_RXN-17864 [0] | several | 2.3.1.255 | KAI7839388.1 and KAI7844818.1 | -
N-terminal methionine Nalpha-acetyltransferase | acetyl-CoA + L-methionyl-L-glutamyl-Protein => CoA + N-Ac-L-methionyl-L-glutamyl-Protein + H+ | cytoplasm | 2.3.1.254 | KAI7837691.1 | -
N-terminal L-methionine Nalpha-acetyltransferase | acetyl-CoA + L-methionyl-L-tyrosinyl-Protein => CoA + N-Ac-L-methionyl-L-tyrosinyl-Protein + H+ | cytoplasm | 2.3.1.258, 2.3.1.256 | KAI7838932.1 | -
methionine aminopeptidase | L-methionyl-L-cysteinyl-Protein + H2O => N-terminal-L-cysteine + L-methionine | cytoplasm | 3.4.11.18 | KAI7837907.1 or KAI7839261.1 or KAI7844286.1 | -
N-terminal cysteine Nalpha-acetyltransferase | acetyl-CoA + N-terminal-L-cysteine => CoA + N-terminal-N-Ac-L-cysteine + H+ | cytoplasm | 2.3.1.255 | KAI7839388.1 and KAI7844818.1 | -
N-terminal methionine Nalpha-acetyltransferase | acetyl-CoA + L-methionyl-L-asparaginyl-Protein => CoA + N-Ac-L-methionyl-L-asparaginyl-Protein + H+ | cytoplasm | 2.3.1.254 | KAI7837691.1 | -
methionine aminopeptidase | L-methionyl-L-seryl-Protein + H2O => N-terminal-L-Serine + L-methionine | cytoplasm | 3.4.11.18 | KAI7837907.1 or KAI7839261.1 or KAI7844286.1 | -
N-terminal serine Nalpha-acetyltransferase | acetyl-CoA + N-terminal-L-Serine => CoA + N-terminal-N-Ac-L-Serine + H+ | cytoplasm | 2.3.1.255 | KAI7839388.1 and KAI7844818.1 | -
N-terminal methionine Nalpha-acetyltransferase | acetyl-CoA + L-methionyl-L-aspartyl-Protein => CoA + N-Ac-L-methionyl-L-aspartyl-Protein + H+ | cytoplasm | 2.3.1.254 | KAI7837691.1 | -
methionine aminopeptidase | L-methionyl-L-alanyl-Protein + H2O => N-terminal-L-alanine + L-methionine | cytoplasm | 3.4.11.18 | KAI7837907.1 or KAI7839261.1 or KAI7844286.1 | -
N-terminal alanine Nalpha-acetyltransferase | acetyl-CoA + N-terminal-L-alanine => CoA + N-terminal-N-Ac-L-alanine + H+ | cytoplasm | 2.3.1.255 | KAI7839388.1 and KAI7844818.1 | -
methionine aminopeptidase | L-methionyl-L-valyl-Protein [cytoplasm] + H2O [cytoplasm] + 2.34832e-06 prot_KAI7842112.1 [0] => N-terminal-L-valine [cytoplasm] + L-methionine [cytoplasm] | several | 3.4.11.18 | KAI7839261.1 | -
N-terminal valine Nalpha-acetyltransferase | acetyl-CoA + N-terminal-L-valine => CoA + N-Ac-N-terminal-L-valine + H+ | cytoplasm | 2.3.1.255 | KAI7839388.1 and KAI7844818.1 | -
N-terminal methionine Nalpha-acetyltransferase;N-terminal L-methionine Nalpha-acetyltransferase | acetyl-CoA + L-methionyl-L-leucyl-Protein => CoA + N-Ac-L-methionyl-L-leucyl-Protein + H+ | cytoplasm | 2.3.1.256, 2.3.1.258 | KAI7838932.1 | -
methionine aminopeptidase | L-methionyl-glycyl-Protein + H2O => N-terminal-glycine + L-methionine | cytoplasm | 3.4.11.18 | KAI7837907.1 or KAI7839261.1 or KAI7844286.1 | -
N-terminal glycine Nalpha-acetyltransferase | acetyl-CoA + N-terminal-glycine => CoA + N-terminal-N-Ac-glycine + H+ | cytoplasm | 2.3.1.255 | KAI7839388.1 and KAI7844818.1 | -
N-terminal methionine Nalpha-acetyltransferase | acetyl-CoA + L-methionyl-L-glutaminyl-Protein => CoA + N-Ac-L-methionyl-L-glutaminyl-Protein + H+ | cytoplasm | 2.3.1.254 | KAI7837691.1 | -